# M569_09939 targets (part 2 of 2)

Organism: Genlisea aurea
Source: PlantRegMap
Method: promoter scan with the factor's binding motif, no further support

Genes with the motif in their promoter, continued:
M569_03024, M569_09042, M569_13702, M569_12992, M569_11535, M569_14389, M569_06283, M569_06055, M569_15131, M569_14910, M569_10944, M569_13611, M569_12993, M569_12220, M569_14311, M569_16938, M569_13852, M569_14264, M569_10877, M569_13866, M569_08303, M569_09302, M569_03742, M569_04727, M569_12323,
M569_06650, M569_00428, M569_00363, M569_17305, M569_00335, M569_01047, M569_07541, M569_03451, M569_11647, M569_12287, M569_10662, M569_01957, M569_10264, M569_06407, M569_08193, M569_11524, M569_10653, M569_12919, M569_08842, M569_00759, M569_13921, M569_06680, M569_09742, M569_14718, M569_12720,
M569_17199, M569_03998, M569_07650, M569_02154, M569_06800, M569_15127, M569_03371, M569_14549, M569_13138, M569_10928, M569_15054, M569_06430, M569_00657, M569_14883, M569_08628, M569_02522, M569_17261, M569_14951, M569_09919, M569_08147, M569_05482, M569_12183, M569_10194, M569_04786, M569_02876,
M569_08479, M569_01940, M569_08728, M569_05253, M569_00327, M569_09564, M569_05444, M569_02624, M569_14366, M569_01122, M569_03837, M569_17686, M569_08238, M569_08182, M569_08505, M569_14328, M569_07365, M569_08923, M569_04658, M569_11278, M569_13811, M569_02860, M569_00994, M569_06878, M569_11765,
M569_05783, M569_15796, M569_08890, M569_08943, M569_04166, M569_13334, M569_15503, M569_04063, M569_00316, M569_13259, M569_03369, M569_11593, M569_01811, M569_10028, M569_15640, M569_08935, M569_11312, M569_02529, M569_09801, M569_09007, M569_15211, M569_06886, M569_05475, M569_02733, M569_12299,
M569_04322, M569_06279, M569_06825, M569_09841, M569_03833, M569_02839, M569_12971, M569_01885, M569_14515, M569_04599, M569_02890, M569_03534, M569_05472, M569_08261, M569_04585, M569_04809, M569_14430, M569_06839, M569_17662, M569_10911, M569_11581, M569_11472, M569_05713, M569_08302, M569_05476,
M569_06428, M569_02353, M569_10098, M569_06609, M569_13765, M569_04060, M569_09567, M569_09583, M569_02467, M569_07532, M569_16986, M569_12990, M569_09777, M569_09523, M569_13590, M569_12578, M569_06695, M569_11525, M569_05412, M569_06010, M569_05491, M569_13812, M569_06370, M569_07500, M569_08828,
M569_03223, M569_15900, M569_04352, M569_11192, M569_01647, M569_11486, M569_11281, M569_11806, M569_03761, M569_04229, M569_13386, M569_00725, M569_00305, M569_14768, M569_08117, M569_17484, M569_04183, M569_16128, M569_07609, M569_03799, M569_13985, M569_10055, M569_09702, M569_06179, M569_16857,
M569_13886, M569_05638, M569_01521, M569_11907, M569_08727, M569_02230, M569_07077, M569_02450, M569_12114, M569_02739, M569_17628, M569_03995, M569_17537, M569_02175, M569_15739, M569_07041, M569_09887, M569_04147, M569_08070, M569_11318, M569_15251, M569_06514, M569_13515, M569_07591, M569_04390,
M569_10240, M569_03675, M569_11347, M569_11917, M569_11634, M569_16398, M569_01020, M569_05076, M569_11058, M569_05972, M569_11459, M569_00959, M569_11094, M569_08994, M569_15136, M569_07279, M569_16924, M569_16050, M569_10389, M569_01350, M569_06318, M569_07000, M569_03647, M569_10608, M569_02587,
M569_09248, M569_05278, M569_04789, M569_03664, M569_16034, M569_03254, M569_08078, M569_14033, M569_02961, M569_08417, M569_06418, M569_14342, M569_01759, M569_00909, M569_10325, M569_01796, M569_00163, M569_00136, M569_00354, M569_09966, M569_12693, M569_05968, M569_14170, M569_00813, M569_08853,
M569_11453, M569_04073, M569_12837, M569_07488, M569_01459, M569_02927, M569_14432, M569_09771, M569_05971, M569_07717, M569_14163, M569_07333, M569_11636, M569_00278, M569_12770, M569_16342, M569_13510, M569_11315, M569_01182, M569_06824, M569_03341, M569_09636, M569_04754, M569_02302, M569_10791,
M569_08643, M569_02582, M569_02742, M569_16161, M569_14562, M569_03348, M569_00307, M569_04609, M569_03040, M569_09351, M569_05348, M569_05784, M569_15522, M569_13505, M569_07464, M569_12003, M569_08597, M569_04589, M569_13105, M569_04463, M569_08379, M569_03421, M569_02993, M569_00808, M569_06742,
M569_01316, M569_02796, M569_10082, M569_12741, M569_00369, M569_06470, M569_10145, M569_03315, M569_08788, M569_16457, M569_01577, M569_03668, M569_04525, M569_14864, M569_00282, M569_09649, M569_03305, M569_15876, M569_05311, M569_11147, M569_16528, M569_17455, M569_07981, M569_11473, M569_14397,
M569_08524, M569_03941, M569_14401, M569_10151, M569_09128, M569_14989, M569_16327, M569_08765, M569_05669, M569_04819, M569_06677, M569_12970, M569_05631, M569_00088, M569_17079, M569_11222, M569_14367, M569_05774, M569_11413, M569_03119, M569_09266, M569_05691, M569_04948, M569_00427, M569_08906,
M569_14814, M569_12291, M569_03016, M569_13922, M569_04309, M569_16783, M569_09552, M569_06183, M569_04541, M569_15033, M569_11415, M569_16533, M569_13134, M569_13031, M569_09867, M569_08998, M569_01357, M569_06391, M569_08892, M569_07606, M569_03822, M569_00395, M569_14001, M569_08674, M569_10550,
M569_03984, M569_06723, M569_14410, M569_13490, M569_12300, M569_05274, M569_03429, M569_16044, M569_05794, M569_03894, M569_15979, M569_11380, M569_09522, M569_17313, M569_12443, M569_07949, M569_02965, M569_01617, M569_17223, M569_11037, M569_07085, M569_07954, M569_04455, M569_17393, M569_07607,
M569_16519, M569_17616, M569_09312, M569_16752, M569_10917, M569_02929, M569_04543, M569_06214, M569_07626, M569_14716, M569_05430, M569_02967, M569_07100, M569_01097, M569_17210, M569_00510, M569_05269, M569_03186, M569_12142, M569_01641, M569_03025, M569_08279, M569_01143, M569_11398, M569_08884,
M569_09167, M569_16973, M569_00497, M569_17081, M569_05464, M569_14644, M569_01536, M569_08875, M569_02308, M569_04907, M569_00689, M569_14164, M569_01082, M569_03996, M569_15490, M569_06665, M569_07840, M569_00803, M569_02089, M569_12319, M569_13775, M569_16552, M569_00324, M569_10034, M569_08184,
M569_03009, M569_15101, M569_12953, M569_09350, M569_15302, M569_00995, M569_02556, M569_01969, M569_12128, M569_02326, M569_11982, M569_08948, M569_04574, M569_09739, M569_09721, M569_07681, M569_15666, M569_02655, M569_06490, M569_16784, M569_01929, M569_04205, M569_03168, M569_00615, M569_16511,
M569_13923, M569_14287, M569_00460, M569_17346, M569_04411, M569_17240, M569_02233, M569_08871, M569_08055, M569_15280, M569_16204, M569_05180, M569_06997, M569_13400, M569_11440, M569_16959, M569_06040, M569_08137, M569_03714, M569_09920, M569_17425, M569_14461, M569_00520, M569_01937, M569_03780,
M569_03871, M569_00949, M569_02916, M569_08925, M569_09218, M569_08506, M569_04688, M569_11246, M569_16051, M569_02013, M569_00183, M569_14548, M569_07118, M569_13581, M569_16622, M569_10792, M569_02201, M569_08439, M569_11288, M569_15810, M569_10363, M569_08005, M569_11871, M569_10890, M569_11809,
M569_02424, M569_01857, M569_17353, M569_08282, M569_15159, M569_03689, M569_06797, M569_00462, M569_17071, M569_16177, M569_11185, M569_11650, M569_04295, M569_07887, M569_03920, M569_07886, M569_06907, M569_16702, M569_16597, M569_05710, M569_02713, M569_15325, M569_16665, M569_10884, M569_02561,
M569_05081, M569_16614, M569_06351, M569_15336, M569_10860, M569_04381, M569_14368, M569_13007, M569_04099, M569_08741, M569_03565, M569_02443, M569_15857, M569_02762, M569_11435, M569_12431, M569_08453, M569_10781, M569_00415, M569_02149, M569_02647, M569_02911, M569_10591, M569_14986, M569_00956,
M569_07571, M569_10001, M569_11601, M569_04554, M569_10674, M569_05711, M569_14541, M569_17672, M569_10159, M569_15314, M569_01003, M569_12778, M569_09910, M569_14792, M569_11355, M569_02874, M569_02846, M569_04175, M569_14819, M569_15648, M569_07137, M569_17409, M569_03614, M569_02785, M569_11122,
M569_02051, M569_00141, M569_15329, M569_08792, M569_05868, M569_14598, M569_11753, M569_02764, M569_13039, M569_15824, M569_16996, M569_07367, M569_12282, M569_08562, M569_11317, M569_01944, M569_05948, M569_11262, M569_01800, M569_04362, M569_05519, M569_08779, M569_05170, M569_07147, M569_04011,
M569_00139, M569_03204, M569_10570, M569_12390, M569_09917, M569_10511, M569_16167, M569_14099, M569_03872, M569_04788, M569_02307, M569_14717, M569_17072, M569_17311, M569_13580, M569_13421, M569_08508, M569_07911, M569_15461, M569_14925, M569_00220, M569_03411, M569_02106, M569_17510, M569_08512,
M569_00987, M569_10110, M569_09154, M569_01371, M569_03738, M569_17430, M569_07751, M569_06415, M569_08227, M569_06440, M569_17542, M569_05468, M569_11575, M569_00333, M569_05912, M569_07973, M569_08336, M569_10665, M569_05362, M569_04515, M569_06901, M569_06138, M569_13094, M569_10078, M569_09568,
M569_05293, M569_11048, M569_02891, M569_12504, M569_04497, M569_14327, M569_02829, M569_10127, M569_08110, M569_01945, M569_13416, M569_05145, M569_02034, M569_12901, M569_16439, M569_10255, M569_12724, M569_16754, M569_13764, M569_12106, M569_06658, M569_03039, M569_02073, M569_17250, M569_11021,
M569_00534, M569_14586, M569_10210, M569_15449, M569_12674, M569_03471, M569_10346, M569_04119, M569_13043, M569_00892, M569_10385, M569_05807, M569_12893, M569_03403, M569_12448, M569_09967, M569_08668, M569_12708, M569_17474, M569_02452, M569_08017, M569_16200, M569_01815, M569_07711, M569_06446,
M569_15202, M569_03480, M569_06194, M569_15074, M569_05781, M569_10815, M569_12246, M569_11733, M569_13436, M569_10910, M569_14360, M569_03485, M569_02702, M569_13523, M569_14307, M569_16169, M569_08541, M569_02620, M569_05552, M569_08216, M569_04587, M569_12445, M569_11748, M569_02691, M569_00630,
M569_03018, M569_04695, M569_11641, M569_01168, M569_17463, M569_15281, M569_08897, M569_01059, M569_13970, M569_09521, M569_02692, M569_07017, M569_06635, M569_00968, M569_03219, M569_03301, M569_13790, M569_16930, M569_17368, M569_07142, M569_14231, M569_03978, M569_01768, M569_01034, M569_00185,
M569_03921, M569_07342, M569_05738, M569_04882, M569_11838, M569_15453, M569_01538, M569_15649, M569_10071, M569_12196, M569_03786, M569_05598, M569_05151, M569_13614, M569_10323, M569_10621, M569_16330, M569_12860, M569_02287, M569_13052, M569_08053, M569_02898, M569_03568, M569_00819, M569_13263,
M569_09937, M569_11668, M569_12628, M569_00604, M569_01453, M569_03178, M569_07754, M569_05856, M569_11692, M569_05722, M569_06935, M569_15777, M569_02922, M569_16429, M569_06806, M569_07679, M569_04632, M569_09686, M569_15457, M569_01726, M569_11717, M569_12149, M569_14136, M569_00967, M569_17053,
M569_04360, M569_11135, M569_14744, M569_14687, M569_16202, M569_16068, M569_13902, M569_15928, M569_13813, M569_09135, M569_10850, M569_13625, M569_01801, M569_16116, M569_12465, M569_11633, M569_13957, M569_01300, M569_08458, M569_07764, M569_16874, M569_12309, M569_13387, M569_11560, M569_04406,
M569_01680, M569_10122, M569_03346, M569_08999, M569_15235, M569_13122, M569_05486, M569_15797, M569_10066, M569_10666, M569_09528, M569_02444, M569_13160, M569_11653, M569_06795, M569_12736, M569_13969, M569_14040, M569_09160, M569_12395, M569_01943, M569_00827, M569_03870, M569_01996, M569_07166,
M569_17184, M569_10024, M569_14220, M569_00168, M569_06211, M569_02881, M569_09348, M569_08362, M569_06115, M569_03635, M569_04986, M569_04194, M569_03463, M569_15560, M569_13245, M569_03100, M569_00280, M569_15669, M569_09441, M569_10744, M569_00135, M569_12771, M569_07757, M569_11363, M569_10967,
M569_15870, M569_08036, M569_10059, M569_14524, M569_12018, M569_02700, M569_11638, M569_14561, M569_01750, M569_08945, M569_15893, M569_16371, M569_13136, M569_09442, M569_10482, M569_06178, M569_06620, M569_13483, M569_06366, M569_01699, M569_14991, M569_07993, M569_12542, M569_16365, M569_04273,
M569_01679, M569_07396, M569_07779, M569_15485, M569_06948, M569_14631, M569_06796, M569_00379, M569_15315, M569_04139, M569_09236, M569_11637, M569_14879, M569_09376, M569_12470, M569_06837, M569_04976, M569_02357, M569_00916, M569_06708, M569_08527, M569_03452, M569_11553, M569_10404, M569_15991,
M569_12660, M569_07828, M569_01741, M569_10646, M569_07262, M569_07749, M569_04027, M569_04204, M569_11062, M569_14372, M569_16086, M569_10488, M569_11241, M569_09043, M569_08484, M569_10823, M569_09438, M569_04685, M569_12157, M569_12298, M569_00317, M569_04832, M569_06698, M569_09753, M569_14459,
M569_09352, M569_11589, M569_01618, M569_08389, M569_13176, M569_08986, M569_16922, M569_08025, M569_16495, M569_01499, M569_10193, M569_11132, M569_12986, M569_08522, M569_09999, M569_11759, M569_03873, M569_12421, M569_11193, M569_12091, M569_03888, M569_17146, M569_13644, M569_08101, M569_15244,
M569_09355, M569_12507, M569_12147, M569_08431, M569_04010, M569_01758, M569_07368, M569_12880, M569_08386, M569_15170, M569_00890, M569_15615, M569_08993, M569_10380, M569_06410, M569_03695, M569_03793, M569_08358, M569_11298, M569_02872, M569_01806, M569_09569, M569_06497, M569_02498, M569_12467,
M569_05193, M569_01448, M569_04075, M569_08361, M569_11734, M569_06957, M569_03962, M569_00537, M569_13818, M569_05298, M569_02938, M569_00942, M569_15811, M569_10191, M569_14964, M569_05835, M569_09203, M569_09685, M569_07783, M569_16160, M569_12301, M569_03577, M569_13133, M569_14494, M569_06332,
M569_05490, M569_02183, M569_02618, M569_16633, M569_10844, M569_14347, M569_12497, M569_03542, M569_14101, M569_16849, M569_06592, M569_13461, M569_05763, M569_13082, M569_11730, M569_05416, M569_01070, M569_15587, M569_01584, M569_02771, M569_06213, M569_10600, M569_00763, M569_17448, M569_11109,
M569_09325, M569_07879, M569_16842, M569_11798, M569_08365, M569_02409, M569_09645, M569_01557, M569_17244, M569_02599, M569_06531, M569_09585, M569_11492, M569_01522, M569_01004, M569_00736, M569_12477, M569_07709, M569_14253, M569_03756, M569_06227, M569_12450, M569_08265, M569_11044, M569_02446,
M569_09460, M569_09516, M569_14028, M569_02787, M569_10581, M569_04299, M569_05688, M569_04817, M569_03507, M569_00441, M569_09864, M569_04118, M569_03357, M569_02958, M569_13085, M569_15020, M569_06941, M569_12362, M569_11158, M569_11300, M569_04636, M569_16065, M569_00717, M569_10552, M569_14415,
M569_15422, M569_09391, M569_07410, M569_10945, M569_11155, M569_03727, M569_03445, M569_13447, M569_02229, M569_05654, M569_11576, M569_00166, M569_09804, M569_03428, M569_13891, M569_08177, M569_11746, M569_11673, M569_00398, M569_10805, M569_00822, M569_02805, M569_06486, M569_01998, M569_03321,
M569_08094, M569_09812, M569_04242, M569_13534, M569_03258, M569_08566, M569_05695, M569_07308, M569_14834, M569_01733, M569_02895, M569_15073, M569_10212, M569_15482, M569_09207, M569_07692, M569_08616, M569_12974, M569_07771, M569_13858, M569_10382, M569_02337, M569_14899, M569_11118, M569_02994,
M569_14853, M569_02748, M569_14881, M569_12520, M569_07881, M569_03493, M569_17015, M569_05516, M569_15980, M569_03370, M569_13690, M569_10654, M569_04123, M569_07898, M569_04000, M569_09040, M569_02269, M569_12370, M569_09484, M569_07943, M569_10855, M569_09758, M569_01440, M569_03875, M569_15016,
M569_01532, M569_00610, M569_08520, M569_04153, M569_08207, M569_08559, M569_05316, M569_11814, M569_17153, M569_15523, M569_13846, M569_02781, M569_10009, M569_01834, M569_01359, M569_09074, M569_14495, M569_13439, M569_09309, M569_05758, M569_09058, M569_12506, M569_04925, M569_17592, M569_08390,
M569_03001, M569_07372, M569_07187, M569_10014, M569_11587, M569_11740, M569_07346, M569_11194, M569_06396, M569_09300, M569_06187, M569_05226, M569_09110, M569_12615, M569_07625, M569_00656, M569_02597, M569_13652, M569_01022, M569_14596, M569_08494, M569_13615, M569_04094, M569_13360, M569_10175,
M569_16517, M569_03562, M569_01770, M569_02433, M569_14263, M569_04238, M569_14674, M569_08976, M569_07823, M569_07219, M569_01803, M569_09595, M569_02495, M569_14244, M569_16060, M569_02685, M569_10829, M569_15577, M569_12331, M569_09440, M569_09849, M569_02744, M569_13371, M569_00713, M569_16988,
M569_03665, M569_07015, M569_12313, M569_09320, M569_12148, M569_01507, M569_13350, M569_06483, M569_06025, M569_14901, M569_02553, M569_13470, M569_14019, M569_08254, M569_16272, M569_00734, M569_09880, M569_07026, M569_11414, M569_09855, M569_05411, M569_00816, M569_00939, M569_12053, M569_14914,
M569_12960, M569_10235, M569_16603, M569_00980, M569_09571, M569_10118, M569_09990, M569_13376, M569_07649, M569_12991, M569_15869, M569_02527, M569_01707, M569_05798, M569_00199, M569_14445, M569_03326, M569_10318, M569_00715, M569_01980, M569_16335, M569_03055, M569_05895, M569_14547, M569_14351,
M569_11098, M569_07330, M569_01154, M569_08128, M569_05346, M569_10551, M569_07952, M569_03905, M569_02117, M569_13896, M569_10437, M569_06509, M569_10204, M569_17533, M569_12888, M569_01667, M569_09013, M569_09082, M569_08795, M569_16846, M569_01046, M569_07276, M569_16125, M569_14178, M569_10584,
M569_01195, M569_08771, M569_09341, M569_13638, M569_16987, M569_11049, M569_07545, M569_02037, M569_00558, M569_02861, M569_12759, M569_12302, M569_16981, M569_02619, M569_03661, M569_02884, M569_06048, M569_00167, M569_08596, M569_00960, M569_09220, M569_04435, M569_01223, M569_17301, M569_01342,
M569_02513, M569_03054, M569_01443, M569_16989, M569_02849, M569_14613, M569_06783, M569_05652, M569_04276, M569_00609, M569_15068, M569_08882, M569_01586, M569_08867, M569_02770, M569_10415, M569_03401, M569_11341, M569_10155, M569_04489, M569_09331, M569_07494, M569_06002, M569_16578, M569_03036,
M569_16348, M569_11870, M569_03732, M569_07362, M569_00800, M569_10140, M569_09453, M569_00296, M569_02820, M569_10064, M569_01343, M569_00456, M569_07302, M569_17082, M569_16090, M569_02132, M569_17728, M569_00814, M569_05685, M569_14770, M569_02171, M569_00419, M569_17385, M569_11479, M569_05485,
M569_10990, M569_13827, M569_15983, M569_07199, M569_09423, M569_05283, M569_00793, M569_05641, M569_00554, M569_15745, M569_02648, M569_07022, M569_10312, M569_09152, M569_07322, M569_14376, M569_03162, M569_13252, M569_02996, M569_01683, M569_12469, M569_00583, M569_14186, M569_00807, M569_03077,
M569_03064, M569_06670, M569_01219, M569_00790, M569_13555, M569_02942, M569_15521, M569_00954, M569_11632, M569_00487, M569_09445, M569_08052, M569_05483, M569_13859, M569_11424, M569_02386, M569_00506, M569_17635, M569_10606, M569_09356, M569_12437, M569_14016, M569_03624, M569_14568, M569_08996,
M569_13880, M569_08971, M569_04274, M569_17372, M569_03265, M569_09065, M569_00375, M569_15242, M569_03310, M569_03419, M569_02472, M569_02963, M569_16693, M569_04752, M569_12389, M569_14924, M569_06032, M569_12102, M569_06369, M569_00701, M569_08641, M569_16144, M569_01524, M569_07549, M569_04434,
M569_12538, M569_14482, M569_12575, M569_06507, M569_15377, M569_02631, M569_09951, M569_16549, M569_00184, M569_14062, M569_10779, M569_10337, M569_17230, M569_05966, M569_05019, M569_13793, M569_10442, M569_00158, M569_03003, M569_08603, M569_04502, M569_03412, M569_08294, M569_08553, M569_16185,
M569_02127, M569_04253, M569_02896, M569_08582, M569_09098, M569_09695, M569_05723, M569_09237, M569_10429, M569_04403, M569_13800, M569_05410, M569_13127, M569_16881, M569_04777, M569_02138, M569_14936, M569_15688, M569_16521, M569_07056, M569_07336, M569_11776, M569_08740, M569_13468, M569_00925,
M569_04868, M569_16522, M569_15862, M569_04827, M569_00288, M569_00189, M569_01595, M569_15730, M569_00371, M569_07540, M569_04494, M569_14179, M569_10357, M569_15427, M569_00464, M569_15092, M569_07114, M569_13423, M569_09533, M569_15801, M569_05800, M569_12283, M569_17521, M569_01516, M569_12988,
M569_05750, M569_10798, M569_05451, M569_05091, M569_08391, M569_13650, M569_12155, M569_08014, M569_01609, M569_17442, M569_12604, M569_00469, M569_06330, M569_14648, M569_17116, M569_13480, M569_16586, M569_02549, M569_08715, M569_10128, M569_09311, M569_17295, M569_08384, M569_07471, M569_12153,
M569_14875, M569_13995, M569_08030, M569_02344, M569_00525, M569_05640, M569_02636, M569_02368, M569_00202, M569_08246, M569_14125, M569_01225, M569_10320, M569_15891, M569_00528, M569_01514, M569_00977, M569_09694, M569_06722, M569_17462, M569_10935, M569_07256, M569_02808, M569_13307, M569_09952,
M569_06720, M569_02438, M569_04142, M569_06931, M569_10922, M569_12185, M569_10412, M569_13682, M569_10881, M569_00430, M569_07349, M569_03109, M569_14151, M569_08574, M569_02815, M569_03907, M569_06976, M569_02547, M569_04910, M569_08195, M569_06466, M569_08749, M569_12617, M569_08228, M569_11531,
M569_10195, M569_10238, M569_17021, M569_07903, M569_17172, M569_17687, M569_06505, M569_08606, M569_08605, M569_06731, M569_07065, M569_01402, M569_06515, M569_04874, M569_14650, M569_13415, M569_08432, M569_05064, M569_11793, M569_01780, M569_14913, M569_16203, M569_16805, M569_00332, M569_13938,
M569_06491, M569_13377, M569_00038, M569_13236, M569_11588, M569_10413, M569_11173, M569_15173, M569_08638, M569_01842, M569_10035, M569_12176, M569_10285, M569_09985, M569_09676, M569_16106, M569_06569, M569_09514, M569_04124, M569_12850, M569_09146, M569_12950, M569_12847, M569_10845, M569_06058,
M569_07257, M569_04346, M569_03885, M569_02129, M569_15735, M569_10661, M569_10883, M569_03212, M569_15714, M569_06904, M569_10275, M569_07438, M569_04178, M569_01165, M569_04682, M569_10252, M569_04304, M569_10604, M569_05963, M569_00182, M569_13655, M569_04645, M569_01831, M569_11228, M569_10444,
M569_04938, M569_12415, M569_11667, M569_11286, M569_08806, M569_06302, M569_07126, M569_16056, M569_02743, M569_09087, M569_13408, M569_10918, M569_13254, M569_02470, M569_01353, M569_12776, M569_09258, M569_05525, M569_14026, M569_12532, M569_10804, M569_07690, M569_11841, M569_07172, M569_13572,
M569_03238, M569_06059, M569_05921, M569_08593, M569_08932, M569_02362, M569_13218, M569_09871, M569_10678, M569_10056, M569_02514, M569_06231, M569_15955, M569_11977, M569_13479, M569_04856, M569_12173, M569_08263, M569_08096, M569_05864, M569_00312, M569_05219, M569_04399, M569_07184, M569_12014,
M569_09833, M569_15588, M569_04426, M569_08015, M569_07654, M569_09700, M569_05027, M569_08452, M569_16301, M569_04474, M569_04500, M569_14304, M569_12935, M569_07423, M569_10046, M569_04076, M569_04080, M569_05829, M569_00887, M569_11138, M569_04829, M569_09226, M569_10564, M569_09057, M569_04876,
M569_13536, M569_11694, M569_15077, M569_12444, M569_03459, M569_07221, M569_05653, M569_14162, M569_14470, M569_05847, M569_02718, M569_17319, M569_16538, M569_03386, M569_13355, M569_16043, M569_12202, M569_06177, M569_02097, M569_01986, M569_08560, M569_13591, M569_02068, M569_03887, M569_03142,
M569_13107, M569_13996, M569_02090, M569_08435, M569_00551, M569_01673, M569_04268, M569_15779, M569_06889, M569_17655, M569_06451, M569_11578, M569_16496, M569_02912, M569_02955, M569_03987, M569_13992, M569_05609, M569_10113, M569_15713, M569_00440, M569_03093, M569_15155, M569_04134, M569_02462,
M569_03500, M569_07838, M569_06026, M569_02517, M569_07104, M569_09658, M569_14661, M569_09179, M569_10557, M569_00198, M569_04437, M569_11176, M569_14576, M569_09459, M569_07023, M569_06532, M569_05860, M569_02200, M569_10345, M569_01771, M569_14540, M569_08693, M569_08572, M569_05072, M569_05074,
M569_17522, M569_05271, M569_07787, M569_04689, M569_04673, M569_03015, M569_12005, M569_01805, M569_16139, M569_07485, M569_07694, M569_03900, M569_15646, M569_04207, M569_01040, M569_09290, M569_11767, M569_05936, M569_02189, M569_11813, M569_09928, M569_14961, M569_09439, M569_09615, M569_13971,
M569_07373, M569_11267, M569_06503, M569_04009, M569_15196, M569_01329, M569_15537, M569_16078, M569_12689, M569_11110, M569_16045, M569_00895, M569_04908, M569_11807, M569_10504, M569_01378, M569_06476, M569_12625, M569_14725, M569_01994, M569_08480, M569_02206, M569_02136, M569_12505, M569_12129,
M569_03641, M569_09130, M569_04286, M569_07482, M569_08331, M569_15689, M569_04698, M569_05939, M569_12214, M569_07068, M569_07052, M569_16282, M569_04111, M569_17700, M569_03619, M569_16373, M569_04260, M569_09324, M569_00328, M569_07788, M569_11827, M569_06014, M569_08845, M569_07517, M569_15833,
M569_16868, M569_00886, M569_07229, M569_08061, M569_03703, M569_00346, M569_10864, M569_06510, M569_16990, M569_00996, M569_00582, M569_06914, M569_09793, M569_11148, M569_08009, M569_06759, M569_10759, M569_01794, M569_11116, M569_11828, M569_08199, M569_02924, M569_02521, M569_16458, M569_12835,
M569_10403, M569_02931, M569_01769, M569_00723, M569_01892, M569_14928, M569_03460, M569_01548, M569_16510, M569_17440, M569_04693, M569_14124, M569_02330, M569_03368, M569_15703, M569_16740, M569_05905, M569_02116, M569_05207, M569_06485, M569_13023, M569_06562, M569_07397, M569_14222, M569_16965,
M569_03399, M569_10057, M569_03721, M569_12702, M569_00957, M569_16884, M569_02145, M569_14625, M569_09275, M569_04702, M569_02515, M569_06200, M569_04815, M569_04422, M569_01167, M569_12062, M569_12234, M569_06287, M569_07291, M569_13438, M569_14008, M569_07504, M569_09097, M569_05327, M569_03365,
M569_14836, M569_04920
